L-lysine biosynthesis via DAP pathway in Desulfobacula toluolica Tol2

Class: Amino-acid biosynthesis. Proteins placed by automatic annotation (unreviewed entries).

Sub-pathway: (S)-tetrahydrodipicolinate from L-aspartate
Step 1 of 4: aspartate kinase (EC 2.7.2.4). Genes: lysC (TOL2_C10860, K0NE40)
  L-aspartate + ATP = 4-phospho-L-aspartate + ADP [RHEA:23776]
Step 2 of 4: aspartate-semialdehyde dehydrogenase (EC 1.2.1.11). Genes: asd (TOL2_C28490, K0NAE8)
  L-aspartate 4-semialdehyde + phosphate + NADP(+) = 4-phospho-L-aspartate + NADPH + H(+) [RHEA:24284]
Step 3 of 4: 4-hydroxy-tetrahydrodipicolinate synthase (EC 4.3.3.7). Genes: dapA (TOL2_C05540, K0NIB5)
  L-aspartate 4-semialdehyde + pyruvate = (2S,4S)-4-hydroxy-2,3,4,5-tetrahydrodipicolinate + H2O + H(+) [RHEA:34171]

Sub-pathway: LL-2,6-diaminopimelate from (S)-tetrahydrodipicolinate (aminotransferase route)
Step 1 of 1: LL-diaminopimelate aminotransferase (EC 2.6.1.83). Genes: dapL (TOL2_C03010, K0NCC5)
  (2S,6S)-2,6-diaminopimelate + 2-oxoglutarate = (S)-2,3,4,5-tetrahydrodipicolinate + L-glutamate + H2O + H(+) [RHEA:23988]

Sub-pathway: DL-2,6-diaminopimelate from LL-2,6-diaminopimelate
Step 1 of 1: diaminopimelate epimerase (EC 5.1.1.7). Genes: dapF (TOL2_C08860, K0N4N9)
  (2S,6S)-2,6-diaminopimelate = meso-2,6-diaminopimelate [RHEA:15393]

Sub-pathway: L-lysine from DL-2,6-diaminopimelate
Step 1 of 1: diaminopimelate decarboxylase (EC 4.1.1.20). Genes: lysA3 (TOL2_C35960, K0NNV2)
  meso-2,6-diaminopimelate + H(+) = L-lysine + CO2 [RHEA:15101]
